AMP biosynthesis via de novo pathway in Nocardia terpenica

Class: Purine metabolism. Proteins placed by automatic annotation (unreviewed entries).

Sub-pathway: AMP from IMP
Step 1 of 2: adenylosuccinate synthase (EC 6.3.4.4). Genes: purA (AWN90_42385, A0A161XD02)
  IMP + L-aspartate + GTP = N(6)-(1,2-dicarboxyethyl)-AMP + GDP + phosphate + 2 H(+) [RHEA:15753]
Step 2 of 2: adenylosuccinate lyase (EC 4.3.2.2). Genes: AWN90_18510 (A0A0U1Z2H7), AWN90_13610 (A0A164IF72)
  N(6)-(1,2-dicarboxyethyl)-AMP = fumarate + AMP [RHEA:16853]
  (2S)-2-[5-amino-1-(5-phospho-beta-D-ribosyl)imidazole-4-carboxamido]succinate = 5-amino-1-(5-phospho-beta-D-ribosyl)imidazole-4-carboxamide + fumarate [RHEA:23920]
